AGORA2 Olsenella profusa F019501: Pentose phosphate pathway
Organism: Olsenella profusa F019501
20 reactions and 32 genes.
Reactions are grouped by the subsystem they have in other AGORA2 strains.

1. Deoxyribokinase (DRBK), EC 2.7.1.15
   ATP + 2-deoxy-D-ribose -> 2-deoxy-D-ribose 5-phosphate(2-) + ADP + H+  (cytoplasm)
   Genes: g.207382.CDS.2164 or g.207382.CDS.96

2. 2-Deoxy-D-ribose-5-phosphate acetaldehyde-lyase (DRPAr), EC 4.1.2.4
   2-deoxy-D-ribose 5-phosphate(2-) <-> Acetaldehyde + Glyceraldehyde 3-phosphate  (cytoplasm)
   Genes: g.207382.CDS.1272 or g.207382.CDS.2394

3. 2-dehydro-3-deoxy-D-gluconate-6-phosphate (EDA_R), EC 4.1.2.14
   2-Dehydro-3-deoxy-D-gluconate 6-phosphate <-> Glyceraldehyde 3-phosphate + Pyruvate  (cytoplasm)
   Genes: (g.207382.CDS.1194 or g.207382.CDS.1323 or g.207382.CDS.1968 or g.207382.CDS.843) and (g.207382.CDS.1194 or g.207382.CDS.1323 or g.207382.CDS.1968 or g.207382.CDS.843)

4. Transaldolase (TALA), EC 2.2.1.2
   Glyceraldehyde 3-phosphate + Sedoheptulose 7-phosphate <-> D-Erythrose 4-phosphate + D-Fructose 6-phosphate  (cytoplasm)
   Genes: g.207382.CDS.1104 or g.207382.CDS.1641

5. Sedoheptulose 1,7-bisphosphate D-glyceraldehyde-3-phosphate-lyase (FBA3), EC 4.1.2.13
   Sedoheptulose 1,7-bisphosphate <-> Dihydroxyacetone phosphate + D-Erythrose 4-phosphate  (cytoplasm)
   Genes: g.207382.CDS.2246 or g.207382.CDS.1109 or g.207382.CDS.593

6. Transketolase (TKT2), EC 2.2.1.1
   D-Erythrose 4-phosphate + D-xylulose 5-phosphate(2-) <-> D-Fructose 6-phosphate + Glyceraldehyde 3-phosphate  (cytoplasm)
   Genes: g.207382.CDS.2489 or g.207382.CDS.776 or g.207382.CDS.1216 or g.207382.CDS.2094 or g.207382.CDS.1205 or g.207382.CDS.469

7. Transketolase (TKT1), EC 2.2.1.1
   alpha-D-Ribose 5-phosphate + D-xylulose 5-phosphate(2-) <-> Glyceraldehyde 3-phosphate + Sedoheptulose 7-phosphate  (cytoplasm)
   Genes: g.207382.CDS.776 or g.207382.CDS.2489 or g.207382.CDS.1216 or g.207382.CDS.469 or g.207382.CDS.1205 or g.207382.CDS.2094

8. 2-Deoxy-D-Ribose 1-Phosphate 1, 5-Phosphomutase Ec:5.4.2.7 (r0570)
   2-Deoxy-D-ribose 1-phosphate <-> 2-deoxy-D-ribose 5-phosphate(2-)  (cytoplasm)
   Genes: g.207382.CDS.1745

9. Gluconate dehydratase (GLCND), EC 4.2.1.39
   D-gluconate -> 2-Dehydro-3-deoxy-D-gluconate + H2O  (cytoplasm)
   Genes: g.207382.CDS.1662

10. Phosphogluconate Dehydrogenase (GND), EC 1.1.1.351, 1.1.1.44
   6-Phospho-D-gluconate + NADP+ -> CO2 + NADPH + D-ribulose 5-phosphate(2-)  (cytoplasm)
   Genes: g.207382.CDS.941

11. Ribulose 5-Phosphate 3-Epimerase (RPE), EC 5.1.3.1
   D-ribulose 5-phosphate(2-) <-> D-xylulose 5-phosphate(2-)  (cytoplasm)
   Genes: g.207382.CDS.2239 or g.207382.CDS.102 or g.207382.CDS.1563

12. D-Xylulose 5-phosphate D-glyceraldehyde-3-phosphate-lyase (XU5PG3PL), EC 4.1.2.22
   phosphate + D-xylulose 5-phosphate(2-) -> Acetyl phosphate + Glyceraldehyde 3-phosphate + H2O  (cytoplasm)
   Genes: g.207382.CDS.920

13. Ribose-5-Phosphate Isomerase (RPI), EC 5.3.1.6
   alpha-D-Ribose 5-phosphate <-> D-ribulose 5-phosphate(2-)  (cytoplasm)
   Genes: g.207382.CDS.953 or g.207382.CDS.1139

14. phosphogluconate dehydrogenase, NAD-dependent (GND2)
   6-Phospho-D-gluconate + NAD+ -> CO2 + NADH + D-ribulose 5-phosphate(2-)  (cytoplasm)
   Genes: g.207382.CDS.941

15. Phosphopentomutase (PPM), EC 5.4.2.-, 5.4.2.2, 5.4.2.7
   alpha-D-Ribose 1-phosphate <-> alpha-D-Ribose 5-phosphate  (cytoplasm)
   Genes: g.207382.CDS.1745

16. Phosphoribosylpyrophosphate Synthetase (PRPPS), EC 2.7.6.1
   ATP + alpha-D-Ribose 5-phosphate <-> AMP + H+ + 5-Phospho-alpha-D-ribose 1-diphosphate  (cytoplasm)
   Genes: g.207382.CDS.740

17. Ribokinase (RBK), EC 2.7.1.15
   ATP + D-ribose -> ADP + H+ + alpha-D-Ribose 5-phosphate  (cytoplasm)
   Genes: g.207382.CDS.2164 or g.207382.CDS.96

18. D-Ribulokinase (RBK_D), EC 2.7.1.47
   ATP + D-ribulose -> ADP + H+ + D-ribulose 5-phosphate(2-)  (cytoplasm)
   Genes: g.207382.CDS.1001 or g.207382.CDS.654

19. L-ribulokinase (L-ribulose) (RBK_L1), EC 2.7.1.16
   ATP + L-Ribulose -> ADP + H+ + L-Ribulose 5-phosphate  (cytoplasm)
   Genes: g.207382.CDS.1001

20. Xylulokinase (XYLK), EC 2.7.1.17
   ATP + D-xylulose -> ADP + H+ + D-xylulose 5-phosphate(2-)  (cytoplasm)
   Genes: g.207382.CDS.2494

Genes: g.207382.CDS.2164, g.207382.CDS.96, g.207382.CDS.1272, g.207382.CDS.2394, g.207382.CDS.1194, g.207382.CDS.1323, g.207382.CDS.1968, g.207382.CDS.843, g.207382.CDS.2246, g.207382.CDS.1109, g.207382.CDS.593, g.207382.CDS.1662, g.207382.CDS.941, g.207382.CDS.1745, g.207382.CDS.740, g.207382.CDS.1001, g.207382.CDS.654, g.207382.CDS.2239, g.207382.CDS.102, g.207382.CDS.1563, g.207382.CDS.953, g.207382.CDS.1139, g.207382.CDS.1104, g.207382.CDS.1641, g.207382.CDS.776, g.207382.CDS.2489, g.207382.CDS.1216, g.207382.CDS.469, g.207382.CDS.1205, g.207382.CDS.2094, g.207382.CDS.920, g.207382.CDS.2494